EMBL GEMs Kocuria flava HO 9041: Transport, Outer Membrane
Organism: Kocuria flava HO 9041
17 reactions and 1 gene.
The model file names no subsystems; reactions are grouped by the subsystem or pathway that their identifiers have in BiGG, VMH, KEGG or MetaCyc, so a group may be only a fragment of its pathway.

1. 3-methylbutanoic acid transport via diffusion (extracellular to periplasm) (3MBtex)
   3-Methylbutanoic acid [extracellular space] <-> 3-Methylbutanoic acid [periplasm]

2. 4-hydroxybenzaldehyde transport via diffusion (extracellular to periplasm) (4HBALDtex)
   4-Hydroxybenzaldehyde [extracellular space] <-> 4-Hydroxybenzaldehyde [periplasm]

3. Arsenate transporter (extracellular to periplasm) (ASO4tex)
   Arsenate [extracellular space] <-> Arsenate [periplasm]

4. Benzaldehyde transport via diffusion (Extra-organism to periplasm) (BZALtex)
   Benzaldehyde [periplasm] <-> Benzaldehyde [extracellular space]

5. Benzoate transport via diffusion (extracellular to periplasm) (BZtex)
   Benzoate [extracellular space] <-> Benzoate [periplasm]

6. Fatty acid (dodecanoate) transport via facilitated irreversible diffusion (extracellular to periplasm) (DDCAtexi)
   Dodecanoate (n-C12:0) [extracellular space] -> Dodecanoate (n-C12:0) [periplasm]

7. Fe-enterobactin transport via ton system (extracellular) (FEENTERtonex)
   Fe-enterobactin [extracellular space] + H+ [periplasm] -> H+ [cytosol] + Fe-enterobactin [periplasm]

8. Hexadecanoate transport via facilitated irreversible diffusion (extracellular to periplasm) (HDCAtexi)
   Hexadecanoate (n-C16:0) [extracellular space] -> Hexadecanoate (n-C16:0) [periplasm]

9. Hexadecenoate transport via facilitated irreversible diffusion (extracellular to periplasm) (HDCEAtexi)
   Hexadecenoate (n-C16:1) [extracellular space] -> Hexadecenoate (n-C16:1) [periplasm]

10. 4-hydroxyphenylacetate transport via diffusion (extracellular to periplasm) (HPAtex)
   4-Hydroxyphenylacetate [extracellular space] <-> 4-Hydroxyphenylacetate [periplasm]
   Genes: WP_083529132.1

11. Isobutyrate transport via diffusion (extracellular to periplasm) (IBTtex)
   Isobutyrate [extracellular space] <-> Isobutyrate [periplasm]

12. Xylt1 (M_Xylt1)
   M-Xylene [extracellular space] <-> M-Xylene [periplasm]

13. Octadecanoate transport via facilitated irreversible diffusion (extracellular to periplasm) (OCDCAtexi)
   Octadecanoate (n-C18:0) [extracellular space] -> Octadecanoate (n-C18:0) [periplasm]

14. Protoheme transport irreversible out via diffusion (periplasm to extracellular) (PHEMEtiex)
   Protoheme [periplasm] -> Protoheme [extracellular space]

15. Tetradecanoate transport via facilitated irreversible diffusion (extracellular to periplasm) (TTDCAtexi)
   Tetradecanoate (n-C14:0) [extracellular space] -> Tetradecanoate (n-C14:0) [periplasm]

16. Tetradecenoate transport via facilitated irreversible diffusion (extracellular to periplasm) (TTDCEAtexi)
   Tetradecenoate (n-C14:1) [extracellular space] -> Tetradecenoate (n-C14:1) [periplasm]

17. Vanillin transport via diffusion  extracellular to periplasm (VANLNtex)
   Vanillin [extracellular space] <-> Vanillin [periplasm]